Lipid IV(A) biosynthesis in Sediminicurvatus halobius

Class: Glycolipid biosynthesis. Proteins placed by automatic annotation (unreviewed entries).

Sub-pathway: lipid IV(A) from (3R)-3-hydroxytetradecanoyl-[acyl-carrier-protein] and UDP-N-acetyl-alpha-D-glucosamine
Step 1 of 6: acyl-[acyl-carrier-protein]--UDP-N-acetylglucosamine O-acyltransferase (EC 2.3.1.129). Genes: lpxA (DEM34_06875, A0A2U2N409)
  a (3R)-hydroxyacyl-[ACP] + UDP-N-acetyl-alpha-D-glucosamine = a UDP-3-O-[(3R)-3-hydroxyacyl]-N-acetyl-alpha-D-glucosamine + holo-[ACP] [RHEA:67812]
Step 2 of 6: UDP-3-O-acyl-N-acetylglucosamine deacetylase (EC 3.5.1.108). Genes: lpxC (DEM34_02515, A0A2U2N7V2)
  a UDP-3-O-[(3R)-3-hydroxyacyl]-N-acetyl-alpha-D-glucosamine + H2O = a UDP-3-O-[(3R)-3-hydroxyacyl]-alpha-D-glucosamine + acetate [RHEA:67816]
Step 4 of 6: UDP-2,3-diacylglucosamine diphosphatase (EC 3.6.1.54). Genes: lpxH (DEM34_04620, A0A2U2N606)
  UDP-2-N,3-O-bis[(3R)-3-hydroxytetradecanoyl]-alpha-D-glucosamine + H2O = 2-N,3-O-bis[(3R)-3-hydroxytetradecanoyl]-alpha-D-glucosaminyl 1-phosphate + UMP + 2 H(+) [RHEA:25213]
Step 6 of 6: tetraacyldisaccharide 4'-kinase (EC 2.7.1.130). Genes: lpxK (DEM34_09130, A0A2U2N2M0)
  a lipid A disaccharide + ATP = a lipid IVA + ADP + H(+) [RHEA:67840]
